Plant reproduction > flowering > floral meristem identity control > AP3-PISTILLATA organ-identity heterodimer
Solanum lycopersicum, MapMan bin assignment (MapMan store resource 539)

Identifier: 28.1.4.4
Parent bin: Plant reproduction > flowering > floral meristem identity control
Child terms with annotated genes: Plant reproduction > flowering > floral meristem identity control > AP3-PISTILLATA organ-identity heterodimer > component AP3 (2); Plant reproduction > flowering > floral meristem identity control > AP3-PISTILLATA organ-identity heterodimer > component PISTILLATA (2)

Plant reproduction > flowering > floral meristem identity control > AP3-PISTILLATA organ-identity heterodimer > component AP3 (2):
- DEF (floral homeotic protein DEFICIENS)
- TDR6 (TDR6 transcription factor)

Plant reproduction > flowering > floral meristem identity control > AP3-PISTILLATA organ-identity heterodimer > component PISTILLATA (2):
- TPI (floral homeotic protein PISTILLATA-like)
- Solyc08g067230
